Stenotrophomonas maltophilia PSKL2

Carbohydrate-active enzymes of this genome, by CAZy family (locus or protein name [GenBank protein]).
Taxonomy ID: 40324
Lineage: cellular organisms; Bacteria; Pseudomonadati; Pseudomonadota; Gammaproteobacteria; Lysobacterales; Lysobacteraceae; Stenotrophomonas; group; Stenotrophomonas maltophilia
Glycoside Hydrolases (GH) in 42 proteins; GlycosylTransferases (GT) in 38 proteins; Polysaccharide Lyases (PL) in 3 proteins; Carbohydrate Esterases (CE) in 4 proteins; Auxiliary Activitys (AA) in 2 proteins; Carbohydrate-Binding Modules (CBM) in 15 proteins

GH2 (1): L6173_09390 [UKJ27503.1]
GH3 (4): L6173_12295 [UKJ24121.1]; L6173_10655 [UKJ23808.1]; L6173_15315 (NagZ) [UKJ24686.1]; L6173_01810 [UKJ26084.1]
GH8 (1): L6173_03020 (BcsZ) [UKJ26320.1]
GH13 (4): L6173_11580 (TreY) [UKJ23988.1]; L6173_10995 [UKJ23874.1]; L6173_05325 [UKJ26741.1]; L6173_05350 [UKJ26746.1]
GH15 (1): L6173_16290 [UKJ24874.1]
GH18 (1): L6173_14545 [UKJ24541.1]
GH19 (1): L6173_12955 [UKJ24246.1]
GH20 (1): L6173_17625 [UKJ25125.1]
GH23 (3): L6173_07165 [UKJ27088.1]; L6173_17545 [UKJ25109.1]; L6173_02185 [UKJ26156.1]
GH23+CBM50 (2): L6173_14800 [UKJ24588.1]; L6173_04455 [UKJ26579.1]
GH24 (1): L6173_12630 [UKJ24181.1]
GH31+CBM32+CBM51 (1): L6173_19765 [UKJ25526.1]
GH73 (1): L6173_09975 (FlgJ) [UKJ27614.1]
GH77 (1): L6173_11585 [UKJ23989.1]
GH92 (3): L6173_11325 [UKJ23937.1]; L6173_17215 [UKJ25047.1]; L6173_09365 [UKJ27498.1]
GH97 (1): L6173_05335 [UKJ26743.1]
GH102 (1): L6173_00530 [UKJ25848.1]
GH103 (2): L6173_20730 [UKJ25701.1]; L6173_17740 (MltB) [UKJ25147.1]
GH109 (1): L6173_19755 [UKJ25524.1]
GH144 (1): L6173_13930 [UKJ24429.1]
GH186 (1): L6173_00205 [UKJ25784.1]
GHnc (4): L6173_13010 [UKJ24255.1]; L6173_00825 [UKJ25905.1]; L6173_17735 [UKJ25146.1]; L6173_04645 (MltG) [UKJ26612.1]
GT2 (12): L6173_15780 [UKJ24776.1]; L6173_15975 [UKJ24813.1]; L6173_14110 (PgaC) [UKJ24462.1]; L6173_02690 [UKJ26257.1]; L6173_20290 [UKJ25626.1]; L6173_02945 [UKJ26305.1]; L6173_18145 (MdoH) [UKJ25225.1]; L6173_20510 [UKJ25668.1]; L6173_03005 (BcsA) [UKJ26317.1]; L6173_00935 [UKJ25927.1]; L6173_18345 [UKJ25262.1]; L6173_10535 [UKJ27724.1]
GT4 (8): L6173_14690 [UKJ24566.1]; L6173_18350 [UKJ25263.1]; L6173_02615 (fragment) [UKJ26242.1]; L6173_17205 [UKJ25045.1]; L6173_04285 [UKJ26556.1]; L6173_02655 [UKJ26250.1]; L6173_02645 [UKJ26248.1]; L6173_02650 [UKJ26249.1]
GT5 (1): L6173_11600 (GlgA) [UKJ23992.1]
GT9 (1): L6173_04500 [UKJ26587.1]
GT19 (1): L6173_06630 (LpxB) [UKJ27777.1]
GT20 (1): L6173_16295 (OtsA) [UKJ24875.1]
GT28 (1): L6173_03275 (MurG) [UKJ26368.1]
GT30 (1): L6173_17185 (WaaA) [UKJ25042.1]
GT41 (1): L6173_03820 [UKJ26472.1]
GT51 (4): L6173_15970 (MrcB) [UKJ24812.1]; L6173_15595 (PbpC) [UKJ24739.1]; L6173_15785 (MtgA) [UKJ24777.1]; L6173_16685 [UKJ27840.1]
GT119 (3): L6173_03270 (FtsW) [UKJ26367.1]; L6173_17750 (RodA) [UKJ25149.1]; L6173_17745 (RodA) [UKJ25148.1]
GT121 (2): L6173_06170 [UKJ26900.1]; L6173_17200 [UKJ25044.1]
GTnc (2): L6173_02940 [UKJ26304.1]; L6173_06175 [UKJ26901.1]
PL5 (1): L6173_06540 [UKJ26971.1]
PL6 (1): L6173_10810 [UKJ23837.1]
PL17 (1): L6173_10815 [UKJ23838.1]
CE4+GH153 (1): L6173_14105 (PgaB) [UKJ24461.1]
CE9 (2): L6173_19790 (NagA) [UKJ25531.1]; L6173_17595 (NagA) [UKJ25119.1]
CE11 (1): L6173_03305 (LpxC) [UKJ26374.1]
AA10+CBM73 (2): L6173_20075 [UKJ25587.1]; L6173_20070 [UKJ25586.1]
CBM12+GH18 (1): L6173_02865 [UKJ26290.1]
CBM32 (1): L6173_08980 [UKJ27425.1]
CBM48+GH13 (3): L6173_11590 (TreZ) [UKJ23990.1]; L6173_11595 [UKJ23991.1]; L6173_11570 (GlgX) [UKJ23986.1]
CBM50 (4): L6173_15065 [UKJ24638.1]; L6173_07735 [UKJ27192.1]; L6173_18375 [UKJ25268.1]; L6173_18840 [UKJ25355.1]